Organism: Acidiphilium multivorum AIU301. Proteins placed by automatic annotation (unreviewed entries).

Member: ribonucleoside-diphosphate reductase (EC 1.17.4.1). Genes: nrdA (ACMV_11330, F0IX70), nrdB (ACMV_11340, F0IX71)
  a 2'-deoxyribonucleoside 5'-diphosphate + [thioredoxin]-disulfide + H2O = a ribonucleoside 5'-diphosphate + [thioredoxin]-dithiol [RHEA:23252]

Pathway: DNA replication (genetic information processing) in Acidiphilium multivorum AIU301.
